One subsystem of EMBL GEMs Seinonella peptonophila DSM 44666, a genome-scale metabolic model of Seinonella peptonophila DSM 44666: 101 reactions and 36 genes.
The model file names no subsystems; reactions are grouped by the subsystem or pathway that their identifiers have in BiGG, VMH, KEGG or MetaCyc, so a group may be only a fragment of its pathway.

- Acetoacetyl-ACP + H+ + Nicotinamide adenine dinucleotide phosphate - reduced <=> (3R)-3-Hydroxyacyl-[acyl-carrier protein] + Nicotinamide adenine dinucleotide phosphate in the cytosol. 3-oxoacyl-[acyl-carrier-protein] reductase (n-C4:0) (EC 1.1.1.100), encoded by WP_073151132.1 or WP_073154288.1 or WP_073154482.1 or WP_073154919.1 or WP_073158435.1.
- (3R)-3-Hydroxyacyl-[acyl-carrier protein] => But-2-enoyl-[acyl-carrier protein] + H2O in the cytosol. 3-hydroxyacyl-[acyl-carrier-protein] dehydratase (n-C4:0) (EC 4.2.1.58), encoded by WP_073154764.1.
- But-2-enoyl-[acyl-carrier protein] + H+ + Nicotinamide adenine dinucleotide - reduced => Butyryl-ACP (n-C4:0ACP) + Nicotinamide adenine dinucleotide in the cytosol. Enoyl-[acyl-carrier-protein] reductase (NADH) (n-C4:0) (EC 2.3.1.-), no gene assigned.
- Butyryl-ACP (n-C4:0ACP) + H+ + Malonyl-[acyl-carrier protein] => 3-Oxohexanoyl-[acyl-carrier protein] + Acyl carrier protein + CO2 in the cytosol. 3-oxoacyl-[acyl-carrier-protein] synthase (n-C6:0) (EC 2.3.1.86), encoded by WP_073152948.1 or WP_073152963.1 or WP_073154308.1.
- 3-Oxohexanoyl-[acyl-carrier protein] + H+ + Nicotinamide adenine dinucleotide phosphate - reduced <=> (R)-3-Hydroxyhexanoyl-[acyl-carrier protein] + Nicotinamide adenine dinucleotide phosphate in the cytosol. 3-oxoacyl-[acyl-carrier-protein] reductase (n-C6:0) (EC 2.3.1.86), encoded by WP_073151132.1 or WP_073154288.1 or WP_073154482.1 or WP_073154919.1 or WP_073158435.1.
- (R)-3-Hydroxyhexanoyl-[acyl-carrier protein] => H2O + Trans-Hex-2-enoyl-[acyl-carrier protein] in the cytosol. 3-hydroxyacyl-[acyl-carrier-protein] dehydratase (n-C6:0) (EC 4.2.1.59), encoded by WP_073154764.1.
- H+ + Nicotinamide adenine dinucleotide phosphate - reduced + Trans-Hex-2-enoyl-[acyl-carrier protein] => Hexanoyl-ACP (n-C6:0ACP) + Nicotinamide adenine dinucleotide phosphate in the cytosol. Enoyl-[acyl-carrier-protein] reductase (NADPH) (n-C6:0) (EC 2.3.1.86), no gene assigned.
- H+ + Hexanoyl-ACP (n-C6:0ACP) + Malonyl-[acyl-carrier protein] => 3-Oxooctanoyl-[acyl-carrier protein] + Acyl carrier protein + CO2 in the cytosol. 3-oxoacyl-[acyl-carrier-protein] synthase (n-C8:0) (EC 2.3.1.86), encoded by WP_073152948.1 or WP_073152963.1 or WP_073154308.1.
- 3-Oxooctanoyl-[acyl-carrier protein] + H+ + Nicotinamide adenine dinucleotide phosphate - reduced <=> (R)-3-Hydroxyoctanoyl-[acyl-carrier protein] + Nicotinamide adenine dinucleotide phosphate in the cytosol. 3-oxoacyl-[acyl-carrier-protein] reductase (n-C8:0) (EC 2.3.1.86), encoded by WP_073151132.1 or WP_073154288.1 or WP_073154482.1 or WP_073154919.1 or WP_073158435.1.
- (R)-3-Hydroxyoctanoyl-[acyl-carrier protein] => H2O + Trans-Oct-2-enoyl-[acyl-carrier protein] in the cytosol. 3-hydroxyacyl-[acyl-carrier-protein] dehydratase (n-C8:0) (EC 4.2.1.59), encoded by WP_073154764.1.
- H+ + Nicotinamide adenine dinucleotide phosphate - reduced + Trans-Oct-2-enoyl-[acyl-carrier protein] => Nicotinamide adenine dinucleotide phosphate + Octanoyl-ACP (n-C8:0ACP) in the cytosol. Enoyl-[acyl-carrier-protein] reductase (NADPH) (n-C8:0) (EC 2.3.1.86), no gene assigned.
- H+ + Malonyl-[acyl-carrier protein] + Octanoyl-ACP (n-C8:0ACP) => 3-Oxodecanoyl-[acyl-carrier protein] + Acyl carrier protein + CO2 in the cytosol. 3-oxoacyl-[acyl-carrier-protein] synthase (n-C10:0) (EC 2.3.1.86), encoded by WP_073152948.1 or WP_073152963.1 or WP_073154308.1.
- 3-Oxodecanoyl-[acyl-carrier protein] + H+ + Nicotinamide adenine dinucleotide phosphate - reduced <=> (R)-3-Hydroxydecanoyl-[acyl-carrier protein] + Nicotinamide adenine dinucleotide phosphate in the cytosol. 3-oxoacyl-[acyl-carrier-protein] reductase (n-C10:0) (EC 2.3.1.86), encoded by WP_073151132.1 or WP_073154288.1 or WP_073154482.1 or WP_073154919.1 or WP_073158435.1.
- (R)-3-Hydroxydecanoyl-[acyl-carrier protein] => H2O + Trans-Dec-2-enoyl-[acyl-carrier protein] in the cytosol. 3-hydroxyacyl-[acyl-carrier-protein] dehydratase (n-C10:0) (EC 4.2.1.59), encoded by WP_073154764.1.
- Trans-Dec-2-enoyl-[acyl-carrier protein] <=> Cis-dec-3-enoyl-[acyl-carrier protein] (n-C10:1) in the cytosol. Trans-2-decenoyl-ACP isomerase, no gene assigned.
- Cis-dec-3-enoyl-[acyl-carrier protein] (n-C10:1) + H+ + Malonyl-[acyl-carrier protein] => 3-oxo-cis-dodec-5-enoyl-[acyl-carrier protein] + Acyl carrier protein + CO2 in the cytosol. 3-oxoacyl-[acyl-carrier-protein] synthase (n-C12:1) (EC 2.3.1.41), encoded by WP_073152948.1 or WP_073152963.1 or WP_073154308.1.
- 3-oxo-cis-dodec-5-enoyl-[acyl-carrier protein] + H+ + Nicotinamide adenine dinucleotide phosphate - reduced => (R)-3-hydroxy-cis-dodec-5-enoyl-[acyl-carrier protein] + Nicotinamide adenine dinucleotide phosphate in the cytosol. 3-oxoacyl-[acyl-carrier-protein] reductase (n-C12:1) (EC 1.1.1.100), encoded by WP_073151132.1 or WP_073154288.1 or WP_073154482.1 or WP_073154919.1 or WP_073158435.1.
- (R)-3-hydroxy-cis-dodec-5-enoyl-[acyl-carrier protein] => H2O + Trans-3-cis-5-dodecenoyl-[acyl-carrier protein] in the cytosol. 3-hydroxyacyl-[acyl-carrier-protein] dehydratase (n-C12:1) (EC 4.2.1.61), encoded by WP_073154764.1.
- H+ + Nicotinamide adenine dinucleotide phosphate - reduced + Trans-3-cis-5-dodecenoyl-[acyl-carrier protein] => Cis-dodec-5-enoyl-[acyl-carrier protein] (n-C12:1) + Nicotinamide adenine dinucleotide phosphate in the cytosol. Enoyl-[acyl-carrier-protein] reductase (NADPH) (n-C12:1) (EC 1.3.1.10), no gene assigned.
- Cis-dodec-5-enoyl-[acyl-carrier protein] (n-C12:1) + H+ + Malonyl-[acyl-carrier protein] => 3-oxo-cis-myristol-7-eoyl-[acyl-carrier protein] + Acyl carrier protein + CO2 in the cytosol. 3-oxoacyl-[acyl-carrier-protein] synthase (n-C14:1) (EC 2.3.1.41), encoded by WP_073152948.1 or WP_073152963.1 or WP_073154308.1.
- 3-oxo-cis-myristol-7-eoyl-[acyl-carrier protein] + H+ + Nicotinamide adenine dinucleotide phosphate - reduced => (R)-3-hydroxy-cis-myristol-7-eoyl-[acyl-carrier protein] + Nicotinamide adenine dinucleotide phosphate in the cytosol. 3-oxoacyl-[acyl-carrier-protein] reductase (n-C14:1) (EC 1.1.1.100), encoded by WP_073151132.1 or WP_073154288.1 or WP_073154482.1 or WP_073154919.1 or WP_073158435.1.
- (R)-3-hydroxy-cis-myristol-7-eoyl-[acyl-carrier protein] => H2O + Trans-3-cis-7-myristoleoyl-[acyl-carrier protein] in the cytosol. 3-hydroxyacyl-[acyl-carrier-protein] dehydratase (n-C14:1) (EC 4.2.1.61), encoded by WP_073154764.1.
- H+ + Nicotinamide adenine dinucleotide phosphate - reduced + Trans-3-cis-7-myristoleoyl-[acyl-carrier protein] => Nicotinamide adenine dinucleotide phosphate + Cis-tetradec-7-enoyl-[acyl-carrier protein] (n-C14:1) in the cytosol. Enoyl-[acyl-carrier-protein] reductase (NADPH) (n-C14:1) (EC 1.3.1.10), no gene assigned.
- H+ + Malonyl-[acyl-carrier protein] + Cis-tetradec-7-enoyl-[acyl-carrier protein] (n-C14:1) => 3-oxo-cis-palm-9-eoyl-[acyl-carrier protein] + Acyl carrier protein + CO2 in the cytosol. 3-oxoacyl-[acyl-carrier-protein] synthase (n-C16:1) (EC 2.3.1.41), encoded by WP_073152948.1 or WP_073152963.1 or WP_073154308.1.
- 3-oxo-cis-palm-9-eoyl-[acyl-carrier protein] + H+ + Nicotinamide adenine dinucleotide phosphate - reduced => (R)-3-hydroxy-cis-palm-9-eoyl-[acyl-carrier protein] + Nicotinamide adenine dinucleotide phosphate in the cytosol. 3-oxoacyl-[acyl-carrier-protein] reductase (n-C16:1) (EC 1.1.1.100), encoded by WP_073151132.1 or WP_073154288.1 or WP_073154482.1 or WP_073154919.1 or WP_073158435.1.
- (R)-3-hydroxy-cis-palm-9-eoyl-[acyl-carrier protein] => H2O + Trans-3-cis-9-palmitoleoyl-[acyl-carrier protein] in the cytosol. 3-hydroxyacyl-[acyl-carrier-protein] dehydratase (n-C16:1) (EC 4.2.1.61), encoded by WP_073154764.1.
- H+ + Nicotinamide adenine dinucleotide phosphate - reduced + Trans-3-cis-9-palmitoleoyl-[acyl-carrier protein] => Cis-hexadec-9-enoyl-[acyl-carrier protein] (n-C16:1) + Nicotinamide adenine dinucleotide phosphate in the cytosol. Enoyl-[acyl-carrier-protein] reductase (NADPH) (n-C16:1) (EC 1.3.1.10), no gene assigned.
- H+ + Cis-hexadec-9-enoyl-[acyl-carrier protein] (n-C16:1) + Malonyl-[acyl-carrier protein] => 3-oxo-cis-vacc-11-enoyl-[acyl-carrier protein] + Acyl carrier protein + CO2 in the cytosol. 3-oxoacyl-[acyl-carrier-protein] synthase (n-C18:1) (EC 2.3.1.179), encoded by WP_073152948.1 or WP_073152963.1 or WP_073154308.1.
- 3-oxo-cis-vacc-11-enoyl-[acyl-carrier protein] + H+ + Nicotinamide adenine dinucleotide phosphate - reduced => (R)-3-hydroxy-cis-vacc-11-enoyl-[acyl-carrier protein] + Nicotinamide adenine dinucleotide phosphate in the cytosol. 3-oxoacyl-[acyl-carrier-protein] reductase (n-C18:1) (EC 1.1.1.100), encoded by WP_073151132.1 or WP_073154288.1 or WP_073154482.1 or WP_073154919.1 or WP_073158435.1.
- (R)-3-hydroxy-cis-vacc-11-enoyl-[acyl-carrier protein] => H2O + Trans-3-cis-11-vacceoyl-[acyl-carrier protein] in the cytosol. 3-hydroxyacyl-[acyl-carrier-protein] dehydratase (n-C18:1) (EC 4.2.1.61), encoded by WP_073154764.1.
- H+ + Nicotinamide adenine dinucleotide - reduced + Trans-3-cis-11-vacceoyl-[acyl-carrier protein] => Nicotinamide adenine dinucleotide + Cis-octadec-11-enoyl-[acyl-carrier protein] (n-C18:1) in the cytosol. Enoyl-[acyl-carrier-protein] reductase (NADH) (n-C18:1) (EC 1.3.1.9), no gene assigned.
- Acyl carrier protein + ATP + Tetradecanoate (n-C14:0) => AMP + Myristoyl-ACP (n-C14:0ACP) + Diphosphate in the cytosol. Acyl-[acyl-carrier-protein] synthetase (n-C14:0) (EC 6.2.1.20), encoded by WP_073155779.1.
- H+ + Malonyl-[acyl-carrier protein] + Myristoyl-ACP (n-C14:0ACP) => 3-Oxohexadecanoyl-[acyl-carrier protein] + Acyl carrier protein + CO2 in the cytosol. 3-oxoacyl-[acyl-carrier-protein] synthase (n-C16:0) (EC 2.3.1.86), encoded by WP_073152948.1 or WP_073152963.1 or WP_073154308.1.
- 3-Oxohexadecanoyl-[acyl-carrier protein] + H+ + Nicotinamide adenine dinucleotide phosphate - reduced <=> R-3-hydroxypalmitoyl-[acyl-carrier protein] + Nicotinamide adenine dinucleotide phosphate in the cytosol. 3-oxoacyl-[acyl-carrier-protein] reductase (n-C16:0) (EC 2.3.1.86), encoded by WP_073151132.1 or WP_073154288.1 or WP_073154482.1 or WP_073154919.1 or WP_073158435.1.
- R-3-hydroxypalmitoyl-[acyl-carrier protein] => H2O + Trans-Hexadec-2-enoyl-[acyl-carrier protein] in the cytosol. 3-hydroxyacyl-[acyl-carrier-protein] dehydratase (n-C16:0) (EC 4.2.1.59), encoded by WP_073154764.1.
- H+ + Nicotinamide adenine dinucleotide phosphate - reduced + Trans-Hexadec-2-enoyl-[acyl-carrier protein] => Nicotinamide adenine dinucleotide phosphate + Palmitoyl-ACP (n-C16:0ACP) in the cytosol. Enoyl-[acyl-carrier-protein] reductase (NADPH) (n-C16:0) (EC 1.3.1.10), no gene assigned.
- H+ + Malonyl-[acyl-carrier protein] + Palmitoyl-ACP (n-C16:0ACP) => 3-Oxooctadecanoyl-[acyl-carrier protein] + Acyl carrier protein + CO2 in the cytosol. 3-oxoacyl-[acyl-carrier-protein] synthase (n-C18:0) (EC 2.3.1.41), encoded by WP_073152948.1 or WP_073152963.1 or WP_073154308.1.
- 3-Oxooctadecanoyl-[acyl-carrier protein] + H+ + Nicotinamide adenine dinucleotide phosphate - reduced <=> (R)-3-Hydroxyoctadecanoyl-[acyl-carrier protein] + Nicotinamide adenine dinucleotide phosphate in the cytosol. 3-oxoacyl-[acyl-carrier-protein] reductase (n-C18:0) (EC 1.1.1.100), encoded by WP_073151132.1 or WP_073154288.1 or WP_073154482.1 or WP_073154919.1 or WP_073158435.1.
- (R)-3-Hydroxyoctadecanoyl-[acyl-carrier protein] => H2O + Trans-octadec-2-enoyl-[acyl-carrier protein] in the cytosol. 3-hydroxyacyl-[acyl-carrier-protein] dehydratase (n-C18:0) (EC 4.2.1.61), encoded by WP_073154764.1.
- H+ + Nicotinamide adenine dinucleotide phosphate - reduced + Trans-octadec-2-enoyl-[acyl-carrier protein] => Nicotinamide adenine dinucleotide phosphate + Octadecanoyl-ACP (n-C18:0ACP) in the cytosol. Enoyl-[acyl-carrier-protein] reductase (NADPH) (n-C18:0) (EC 1.3.1.10), no gene assigned.
- Acyl carrier protein + ATP + Tetradecenoate (n-C14:1) => AMP + Diphosphate + Cis-tetradec-7-enoyl-[acyl-carrier protein] (n-C14:1) in the cytosol. Acyl-[acyl-carrier-protein] synthetase  (n-C14:1) (EC 6.2.1.20), encoded by WP_073155779.1.
- Acyl carrier protein + ATP + Hexadecanoate (n-C16:0) => AMP + Palmitoyl-ACP (n-C16:0ACP) + Diphosphate in the cytosol. Acyl-[acyl-carrier-protein] synthetase  (n-C16:0) (EC 6.2.1.20), encoded by WP_073155779.1.
- Acyl carrier protein + ATP + Hexadecenoate (n-C16:1) => AMP + Cis-hexadec-9-enoyl-[acyl-carrier protein] (n-C16:1) + Diphosphate in the cytosol. Acyl-[acyl-carrier-protein] synthetase  (n-C16:1), encoded by WP_073155779.1.
- Acyl carrier protein + ATP + Octadecenoate (n-C18:1) => AMP + Cis-octadec-11-enoyl-[acyl-carrier protein] (n-C18:1) + Diphosphate in the cytosol. Acyl-[acyl-carrier-protein] synthetase  (n-C18:1), encoded by WP_073155779.1.
- Acyl carrier protein + ATP + Octadecanoate (n-C18:0) => AMP + Octadecanoyl-ACP (n-C18:0ACP) + Diphosphate in the cytosol. Acyl-[acyl-carrier-protein] synthetase  (n-C18:0) (EC 6.2.1.20), encoded by WP_073155779.1.
- Acyl carrier protein + ATP + Dodecanoate (n-C12:0) => AMP + Dodecanoyl-ACP (n-C12:0ACP) + Diphosphate in the cytosol. Acyl-[acyl-carrier-protein] synthetase  (n-C12:0) (EC 6.2.1.), encoded by WP_073155779.1.
- Dodecanoyl-ACP (n-C12:0ACP) + H+ + Malonyl-[acyl-carrier protein] => 3-Oxotetradecanoyl-[acyl-carrier protein] + Acyl carrier protein + CO2 in the cytosol. 3-oxoacyl-[acyl-carrier-protein] synthase (n-C14:0) (EC 2.3.1.86), encoded by WP_073152948.1 or WP_073152963.1 or WP_073154308.1.
- 3-Oxotetradecanoyl-[acyl-carrier protein] + H+ + Nicotinamide adenine dinucleotide phosphate - reduced <=> (R)-3-Hydroxytetradecanoyl-[acyl-carrier protein] + Nicotinamide adenine dinucleotide phosphate in the cytosol. 3-oxoacyl-[acyl-carrier-protein] reductase (n-C14:0) (EC 2.3.1.86), encoded by WP_073151132.1 or WP_073154288.1 or WP_073154482.1 or WP_073154919.1 or WP_073158435.1.
- (R)-3-Hydroxytetradecanoyl-[acyl-carrier protein] => H2O + Trans-Tetradec-2-enoyl-[acyl-carrier protein] in the cytosol. 3-hydroxyacyl-[acyl-carrier-protein] dehydratase (n-C14:0) (EC 4.2.1.59), encoded by WP_073154764.1.
- H+ + Nicotinamide adenine dinucleotide phosphate - reduced + Trans-Tetradec-2-enoyl-[acyl-carrier protein] => Myristoyl-ACP (n-C14:0ACP) + Nicotinamide adenine dinucleotide phosphate in the cytosol. Enoyl-[acyl-carrier-protein] reductase (NADPH) (n-C14:0) (EC 2.3.1.86), no gene assigned.
- Acyl carrier protein + ATP + Decanoate (n-C10:0) => AMP + Decanoyl-ACP (n-C10:0ACP) + Diphosphate in the cytosol. Acyl-[acyl-carrier-protein] synthetase  (n-C10:0) (EC 6.2.1.20), encoded by WP_073155779.1.
- Decanoyl-ACP (n-C10:0ACP) + H+ + Malonyl-[acyl-carrier protein] => 3-Oxododecanoyl-[acyl-carrier protein] + Acyl carrier protein + CO2 in the cytosol. 3-oxoacyl-[acyl-carrier-protein] synthase (n-C12:0) (EC 2.3.1.86), encoded by WP_073152948.1 or WP_073152963.1 or WP_073154308.1.
- 3-Oxododecanoyl-[acyl-carrier protein] + H+ + Nicotinamide adenine dinucleotide phosphate - reduced <=> (R)-3-Hydroxydodecanoyl-[acyl-carrier protein] + Nicotinamide adenine dinucleotide phosphate in the cytosol. 3-oxoacyl-[acyl-carrier-protein] reductase (n-C12:0) (EC 2.3.1.86), encoded by WP_073151132.1 or WP_073154288.1 or WP_073154482.1 or WP_073154919.1 or WP_073158435.1.
- (R)-3-Hydroxydodecanoyl-[acyl-carrier protein] => H2O + Trans-Dodec-2-enoyl-[acyl-carrier protein] in the cytosol. 3-hydroxyacyl-[acyl-carrier-protein] dehydratase (n-C12:0) (EC 4.2.1.59), encoded by WP_073154764.1.
- H+ + Nicotinamide adenine dinucleotide phosphate - reduced + Trans-Dodec-2-enoyl-[acyl-carrier protein] => Dodecanoyl-ACP (n-C12:0ACP) + Nicotinamide adenine dinucleotide phosphate in the cytosol. Enoyl-[acyl-carrier-protein] reductase (NADPH) (n-C12:0) (EC 2.3.1.86), no gene assigned.
- Acyl carrier protein + ATP + Octanoate (n-C8:0) => AMP + Octanoyl-ACP (n-C8:0ACP) + Diphosphate in the cytosol. Acyl-[acyl-carrier-protein] synthetase  (n-C8:0) (EC 6.2.1.), encoded by WP_073155779.1.
- H2O + Octanoyl-ACP (n-C8:0ACP) => Acyl carrier protein + H+ + Octanoate (n-C8:0) in the cytosol. Fatty-acyl-ACP hydrolase (EC 3.1.2.21), no gene assigned.
- 2 D-Alanine + ATP <=> ADP + D-Alanyl-D-alanine + H+ + Phosphate in the cytosol. D-alanine-D-alanine ligase (reversible) (EC 6.3.2.4), encoded by WP_073151899.1 or WP_073157803.1.
- D-Alanyl-D-alanine + ATP + UDP-N-acetylmuramoyl-L-alanyl-D-gamma-glutamyl-meso-2,6-diaminopimelate => ADP + H+ + Phosphate + UDP-N-acetylmuramoyl-L-alanyl-D-glutamyl-meso-2,6-diaminopimeloyl-D-alanyl-D-alanine in the cytosol. UDP-N-acetylmuramoyl-L-alanyl-D-glutamyl-meso-2,6-diaminopimeloyl-D-alanyl-D-alanine synthetase (EC 6.3.2.10), encoded by WP_073153213.1.
- Undecaprenyl phosphate + UDP-N-acetylmuramoyl-L-alanyl-D-glutamyl-meso-2,6-diaminopimeloyl-D-alanyl-D-alanine => Undecaprenyl-diphospho-N-acetylmuramoyl-L-alanyl-D-glutamyl-meso-2,6-diaminopimeloyl-D-alanyl-D-alanine + UMP in the cytosol. Phospho-N-acetylmuramoyl-pentapeptide-transferase (meso-2,6-diaminopimelate) (EC 2.7.8.13), encoded by WP_073153210.1.
- UDP-N-acetyl-D-glucosamine + Undecaprenyl-diphospho-N-acetylmuramoyl-L-alanyl-D-glutamyl-meso-2,6-diaminopimeloyl-D-alanyl-D-alanine => H+ + Undecaprenyl-diphospho-N-acetylmuramoyl-(N-acetylglucosamine)-L-ala-D-glu-meso-2,6-diaminopimeloyl-D-ala-D-ala + UDP in the cytosol. UDP-N-acetylglucosamine-N-acetylmuramyl-(pentapeptide)pyrophosphoryl-undecaprenol N-acetylglucosamine transferase (EC 2.4.1.227), encoded by WP_073154043.1 or WP_073155033.1.
- ATP [cytosol] + Coenzyme A [cytosol] + Decanoate (n-C10:0) [periplasm] + H+ [periplasm] => AMP [cytosol] + Decanoyl-CoA (n-C10:0CoA) [cytosol] + H+ [cytosol] + Diphosphate [cytosol]. Fatty-acid-CoA ligase (decanoate transport via vectoral Co-A coupling), encoded by WP_073155272.1 or WP_084731665.1.
- Decanoyl-CoA (n-C10:0CoA) + H2O => Coenzyme A + Decanoate (n-C10:0) + H+ in the cytosol. Fatty-acid-CoA thioesterase (decanoate) (EC 3.1.2.2), no gene assigned.
- ATP [cytosol] + Coenzyme A [cytosol] + Dodecanoate (n-C12:0) [periplasm] + H+ [periplasm] => AMP [cytosol] + Dodecanoyl-CoA (n-C12:0CoA) [cytosol] + H+ [cytosol] + Diphosphate [cytosol]. Fatty-acid-CoA ligase (dodecanoate transport via vectoral Co-A coupling), encoded by WP_073155272.1 or WP_084731665.1.
- Dodecanoyl-CoA (n-C12:0CoA) + H2O => Coenzyme A + Dodecanoate (n-C12:0) + H+ in the cytosol. Fatty-acid-CoA thioesterase (dodecanoate) (EC 3.1.2.2), no gene assigned.
- ATP [cytosol] + Coenzyme A [cytosol] + H+ [periplasm] + Tetradecanoate (n-C14:0) [periplasm] => AMP [cytosol] + H+ [cytosol] + Diphosphate [cytosol] + Tetradecanoyl-CoA (n-C14:0CoA) [cytosol]. Fatty-acid-CoA ligase (tetradecanoate transport via vectoral Co-A coupling), encoded by WP_073155272.1 or WP_084731665.1.
- ATP [cytosol] + Coenzyme A [cytosol] + H+ [periplasm] + Tetradecenoate (n-C14:1) [periplasm] => AMP [cytosol] + H+ [cytosol] + Diphosphate [cytosol] + Tetradecenoyl-CoA (n-C14:1CoA) [cytosol]. Fatty-acid-CoA ligase (tetradecenoate transport via vectoral Co-A coupling), encoded by WP_073155272.1 or WP_084731665.1.
- H2O + Tetradecenoyl-CoA (n-C14:1CoA) => Coenzyme A + H+ + Tetradecenoate (n-C14:1) in the cytosol. Fatty-acid-CoA thioesterase (tetradecenoate), no gene assigned.
- ATP [cytosol] + Coenzyme A [cytosol] + H+ [periplasm] + Hexadecanoate (n-C16:0) [periplasm] => AMP [cytosol] + H+ [cytosol] + Palmitoyl-CoA (n-C16:0CoA) [cytosol] + Diphosphate [cytosol]. Fatty-acid-CoA ligase (hexadecanoate transport via vectoral Co-A coupling), encoded by WP_073155272.1 or WP_084731665.1.
- H2O + Palmitoyl-CoA (n-C16:0CoA) => Coenzyme A + H+ + Hexadecanoate (n-C16:0) in the cytosol. Fatty-acid-CoA thioesterase (hexadecanoate) (EC 3.1.2.22), no gene assigned.
- ATP [cytosol] + Coenzyme A [cytosol] + H+ [periplasm] + Hexadecenoate (n-C16:1) [periplasm] => AMP [cytosol] + H+ [cytosol] + Hexadecenoyl-CoA (n-C16:1CoA) [cytosol] + Diphosphate [cytosol]. Fatty-acid-CoA ligase (hexadecenoate transport via vectoral Co-A coupling), encoded by WP_073155272.1 or WP_084731665.1.
- H2O + Hexadecenoyl-CoA (n-C16:1CoA) => Coenzyme A + H+ + Hexadecenoate (n-C16:1) in the cytosol. Fatty-acid-CoA thioesterase (hexadecenoate), no gene assigned.
- ATP [cytosol] + Coenzyme A [cytosol] + H+ [periplasm] + Octadecanoate (n-C18:0) [periplasm] => AMP [cytosol] + H+ [cytosol] + Diphosphate [cytosol] + Stearoyl-CoA (n-C18:0CoA) [cytosol]. Fatty-acid-CoA ligase (octadecanoate transport via vectoral Co-A coupling), encoded by WP_073155272.1 or WP_084731665.1.
- ATP [cytosol] + Coenzyme A [cytosol] + H+ [periplasm] + Octadecenoate (n-C18:1) [periplasm] => AMP [cytosol] + H+ [cytosol] + Octadecenoyl-CoA (n-C18:1CoA) [cytosol] + Diphosphate [cytosol]. Fatty-acid-CoA ligase (octadecenoate transport via vectoral Co-A coupling), encoded by WP_073155272.1 or WP_084731665.1.
- H2O + Octadecenoyl-CoA (n-C18:1CoA) => Coenzyme A + H+ + Octadecenoate (n-C18:1) in the cytosol. Fatty-acid-CoA thioesterase (octadecenoate), no gene assigned.
- ATP [cytosol] + Coenzyme A [cytosol] + H+ [periplasm] + Hexanoate (n-C6:0) [periplasm] => AMP [cytosol] + H+ [cytosol] + Hexanoyl-CoA (n-C6:0CoA) [cytosol] + Diphosphate [cytosol]. Fatty-acid-CoA ligase (hexanoate transport via vectoral Co-A coupling), encoded by WP_073155272.1 or WP_084731665.1.
- ATP [cytosol] + Coenzyme A [cytosol] + H+ [periplasm] + Octanoate (n-C8:0) [periplasm] => AMP [cytosol] + H+ [cytosol] + Octanoyl-CoA (n-C8:0CoA) [cytosol] + Diphosphate [cytosol]. Fatty-acid-CoA ligase (octanoate transport via vectoral Co-A coupling), encoded by WP_073155272.1 or WP_084731665.1.
- Acetyl-CoA + D-Glucosamine 1-phosphate => N-Acetyl-D-glucosamine 1-phosphate + Coenzyme A + H+ in the cytosol. Glucosamine-1-phosphate N-acetyltransferase (EC 2.3.1.157), encoded by WP_073155052.1.
- N-Acetyl-D-glucosamine 1-phosphate + H+ + UTP => Diphosphate + UDP-N-acetyl-D-glucosamine in the cytosol. UDP-N-acetylglucosamine diphosphorylase (EC 2.7.7.23), encoded by WP_073155052.1.
- Phosphoenolpyruvate + UDP-N-acetyl-D-glucosamine => Phosphate + UDP-N-acetyl-3-O-(1-carboxyvinyl)-D-glucosamine in the cytosol. UDP-N-acetylglucosamine 1-carboxyvinyltransferase (EC 2.5.1.7), encoded by WP_073154770.1.
- H+ + Nicotinamide adenine dinucleotide phosphate - reduced + UDP-N-acetyl-3-O-(1-carboxyvinyl)-D-glucosamine => Nicotinamide adenine dinucleotide phosphate + UDP-N-acetylmuramate in the cytosol. UDP-N-acetylenolpyruvoylglucosamine reductase (EC 1.3.1.98), encoded by WP_073153200.1.
- L-Alanine + ATP + UDP-N-acetylmuramate => ADP + H+ + Phosphate + UDP-N-acetylmuramoyl-L-alanine in the cytosol. UDP-N-acetylmuramoyl-L-alanine synthetase (EC 6.3.2.8), encoded by WP_073151746.1.
- ATP + D-Glutamate + UDP-N-acetylmuramoyl-L-alanine => ADP + H+ + Phosphate + UDP-N-acetylmuramoyl-L-alanyl-D-glutamate in the cytosol. UDP-N-acetylmuramoyl-L-alanyl-D-glutamate synthetase (EC 6.3.2.9), encoded by WP_073153207.1.
- Meso-2,6-Diaminoheptanedioate + ATP + UDP-N-acetylmuramoyl-L-alanyl-D-glutamate => ADP + H+ + Phosphate + UDP-N-acetylmuramoyl-L-alanyl-D-gamma-glutamyl-meso-2,6-diaminopimelate in the cytosol. UDP-N-acetylmuramoyl-L-alanyl-D-glutamyl-meso-2,6-diaminopimelate synthetase (EC 6.3.2.13), encoded by WP_073152646.1.
- D-Glucose 1-phosphate + H+ + UTP => Diphosphate + UDPglucose in the cytosol. UTP-glucose-1-phosphate uridylyltransferase (irreversible) (EC 2.7.7.9), encoded by WP_084730896.1 or WP_084731719.1.
- H2O + 2 Nicotinamide adenine dinucleotide + UDPglucose => 3 H+ + 2 Nicotinamide adenine dinucleotide - reduced + UDP-D-glucuronate in the cytosol. UDPglucose 6-dehydrogenase (EC 1.1.1.22), encoded by WP_084731411.1 or WP_084731717.1.
- D-Fructose 6-phosphate + L-Glutamine => D-Glucosamine 6-phosphate + L-Glutamate in the cytosol. Glutamine-fructose-6-phosphate transaminase (EC 2.6.1.16), encoded by WP_073155006.1.
- D-Glucosamine 1-phosphate <=> D-Glucosamine 6-phosphate in the cytosol. Phosphoglucosamine mutase (EC 5.4.2.10), encoded by WP_073158360.1.
- D-Glutamate <=> L-Glutamate in the cytosol. Glutamate racemase (EC 5.1.1.3), encoded by WP_073151953.1.
- H2O + Two linked disacharide pentapeptide and tripeptide murein units (uncrosslinked, middle of chain) => D-Alanine + Two linked disacharide tetrapeptide and tripeptide murein units (uncrosslinked, middle of chain) in the extracellular space. Murein D,D-carboxypeptidase (murein5p3p) (periplasm) (EC 3.4.16.4), encoded by WP_073151378.1 or WP_073151427.1.
- H2O + 1D-myo-Inositol 1-phosphate => Myo-Inositol + Phosphate in the cytosol. Myo-inositol 1-phosphatase (EC 3.1.3.25), encoded by WP_084730959.1.
- 2 Undecaprenyl-diphospho-N-acetylmuramoyl-(N-acetylglucosamine)-L-ala-D-glu-meso-2,6-diaminopimeloyl-D-ala-D-ala => 2 H+ + Two linked disacharide pentapeptide murein units (uncrosslinked, middle of chain) + 2 Undecaprenyl diphosphate in the extracellular space. Murein polymerizing transglycosylase, encoded by WP_073154013.1.
- Two linked disacharide pentapeptide murein units (uncrosslinked, middle of chain) => D-Alanine + Two disacharide linked murein units, pentapeptide crosslinked tetrapeptide (A2pm->D-ala) (middle of chain) in the extracellular space. Murein crosslinking transpeptidase 1A:(A2pm->D-ala) (periplasm), encoded by WP_073154013.1.
- H2O + Two disacharide linked murein units, pentapeptide crosslinked tetrapeptide (A2pm->D-ala) (middle of chain) => D-Alanine + Two disacharide linked murein units, tetrapeptide corsslinked tetrapeptide (A2pm->D-ala) (middle of chain) in the extracellular space. Murein D,D-carboxypeptidase (murein5px4p) (periplasm) (EC 3.4.16.4), encoded by WP_073151378.1 or WP_073151427.1.
- Two linked disacharide pentapeptide murein units (uncrosslinked, middle of chain) => D-Alanyl-D-alanine + Two disacharide linked murein units, pentapeptide corsslinked tripeptide (A2pm->A2pm) (middle of chain) in the extracellular space. Murein crosslinking transpeptidase 1B:(A2pm->A2pm) (periplasm), encoded by WP_073154013.1.
- H2O + Two linked disacharide pentapeptide murein units (uncrosslinked, middle of chain) => D-Alanine + Two linked disacharide pentapeptide and tetrapeptide murein units (uncrosslinked, middle of chain) in the extracellular space. Murein D,D-carboxypeptidase (murein5p5p) (periplasm) (EC 3.4.16.4), encoded by WP_073151378.1 or WP_073151427.1.
- H2O + Two linked disacharide pentapeptide and tetrapeptide murein units (uncrosslinked, middle of chain) => D-Alanine + Two linked disacharide tetrapeptide murein units (uncrosslinked, middle of chain) in the extracellular space. Murein D,D-carboxypeptidase (murein5p4p) (periplasm) (EC 3.4.16.4), encoded by WP_073151378.1 or WP_073151427.1.
- Two linked disacharide pentapeptide murein units (uncrosslinked, middle of chain) + Undecaprenyl-diphospho-N-acetylmuramoyl-(N-acetylglucosamine)-L-ala-D-glu-meso-2,6-diaminopimeloyl-D-ala-D-ala => H+ + Three linked disacharide pentapeptide murein units (uncrosslinked, middle of chain) + Undecaprenyl diphosphate in the extracellular space. Murein polymerizing transglycosylase 2 (three linked units), encoded by WP_073154013.1.
- Three linked disacharide pentapeptide murein units (uncrosslinked, middle of chain) => 2 D-Alanine + Three disacharide linked murein units (pentapeptide crosslinked tetrapeptide (A2pm->D-ala) tetrapeptide corsslinked tetrapeptide (A2pm->D-ala)) (middle of chain) in the extracellular space. Murein crosslinking transpeptidase 1A:(A2pm->D-ala) (periplasm), encoded by WP_073154013.1.
- H2O + Three disacharide linked murein units (pentapeptide crosslinked tetrapeptide (A2pm->D-ala) tetrapeptide corsslinked tetrapeptide (A2pm->D-ala)) (middle of chain) => D-Alanine + Three disacharide linked murein units (tetrapeptide crosslinked tetrapeptide (A2pm->D-ala) & tetrapeptide corsslinked tetrapeptide (A2pm->D-ala)) (middle of chain) in the extracellular space. Murein D,D-carboxypeptidase (murein5px4px4p) (periplasm) (EC 3.4.16.4), encoded by WP_073151378.1 or WP_073151427.1.
- H2O + Undecaprenyl diphosphate => H+ + Phosphate + Undecaprenyl phosphate in the cytosol. Undecaprenyl-diphosphatase, encoded by WP_073150223.1.

Genes: WP_073154764.1, WP_073151132.1, WP_073154288.1, WP_073154482.1, WP_073154919.1, WP_073158435.1, WP_073152948.1, WP_073152963.1, WP_073154308.1, WP_073155779.1, WP_073151899.1, WP_073157803.1, WP_073155272.1, WP_084731665.1, WP_073155052.1, WP_084730896.1, WP_084731719.1, WP_073155006.1, WP_073151953.1, WP_073154013.1, WP_073151378.1, WP_073151427.1, WP_084730959.1, WP_073153210.1, WP_073158360.1, WP_073152646.1, WP_073154770.1, WP_073154043.1, WP_073155033.1, WP_073153207.1, WP_073151746.1, WP_073153200.1, WP_073150223.1, WP_084731411.1, WP_084731717.1, WP_073153213.1

Subsystem: Cell Envelope Biosynthesis